MapMan bin: Coenzyme metabolism > iron-sulfur cluster assembly machinery > mitochondrial ISC system > transfer phase > scaffold protein (NFU4/5)
Species: Carpinus fangiana
Database: MapMan bin assignment (PLAZA 5.0)
Identifier: 7.11.2.2.2
Parent bin: Coenzyme metabolism > iron-sulfur cluster assembly machinery > mitochondrial ISC system > transfer phase

Genes assigned to this bin (2):
- Cfa007809
- Cfa026205
